A KEGG organism pathway
Organism: Tatumella citrea (Prokaryotes > Bacteria > Enterobacteria > Tatumella)
Derived from the reference map by orthology, which does not show that the pathway is active here.

Genes
  A7K98_18385: DNA-directed RNA polymerase subunit beta [K03043; EC 2.7.7.6]
  A7K98_18380: DNA-directed RNA polymerase subunit beta' [K03046; EC 2.7.7.6]
  A7K98_00675: DNA-directed RNA polymerase subunit alpha [K03040; EC 2.7.7.6]
  A7K98_20910: DNA-directed RNA polymerase subunit omega [K03060; EC 2.7.7.6]

The pathway described above: RNA polymerase - Tatumella citrea
KEGG pathway tci03020
Class: Genetic Information Processing > Transcription
